# Pasteurella multocida FDAARGOS_216

Carbohydrate-active enzymes of this genome, by CAZy family (locus or protein name [GenBank protein]).
Taxonomy ID: 747
Lineage: cellular organisms; Bacteria; Pseudomonadati; Pseudomonadota; Gammaproteobacteria; Pasteurellales; Pasteurellaceae; Pasteurella
Glycoside Hydrolases (GH) in 13 proteins; GlycosylTransferases (GT) in 35 proteins; Carbohydrate Esterases (CE) in 2 proteins; Carbohydrate-Binding Modules (CBM) in 5 proteins

GH3
  A6J55_09055 [ARB74329.1]
GH23
  A6J55_05340 [ARB74675.1]
  A6J55_10430 [ARB74584.1]
  A6J55_08255 [ARB74177.1]
  A6J55_08925 [ARB74304.1]
GH32
  A6J55_07700 [ARB74073.1]
GH33
  A6J55_03270 [ARB73241.1]
GH77
  A6J55_00785 [ARB72793.1]
GH102
  A6J55_02860 [ARB73172.1]
GH103
  A6J55_00635 [ARB72765.1]
GHnc
  A6J55_04690 (MltG) [ARB73509.1]
GT2
  A6J55_06100 [ARB73773.1]
  A6J55_00625 [ARB72763.1]
  A6J55_05415 [ARB73641.1]
  A6J55_01995 [ARB73015.1]
  A6J55_00630 [ARB72764.2]
GT2+GT2
  A6J55_01985 [ARB73013.1]
GT2+GT45
  A6J55_00085 [ARB74650.1]
GT4
  A6J55_03320 [ARB73250.1]
  A6J55_03300 [ARB73246.1]
  A6J55_10275 [ARB74557.1]
GT5
  A6J55_00805 [ARB72797.1]
GT9
  A6J55_07680 [ARB74069.1]
  A6J55_04025 [ARB73378.1]
  A6J55_05435 [ARB74677.1]
  A6J55_07675 [ARB74068.1]
  A6J55_05475 [ARB73651.1]
GT19
  A6J55_08625 [ARB74246.2]
GT25
  A6J55_04020 [ARB73377.1]
  A6J55_00615 [ARB72761.1]
GT28
  A6J55_09420 [ARB74398.1]
GT30
  A6J55_05420 [ARB73642.1]
GT32
  A6J55_03895 [ARB73353.1]
GT35
  A6J55_00810 [ARB72798.1]
GT51
  A6J55_10420 [ARB74582.1]
  A6J55_00290 [ARB72712.1]
  A6J55_04455 [ARB73463.1]
  A6J55_01300 [ARB72891.1]
GT52
  A6J55_00610 [ARB72760.1]
GT80
  A6J55_09650 [ARB74443.1]
GT107+GT107
  A6J55_01975 [ARB73011.1]
GT119
  A6J55_08080 [ARB74144.1]
  A6J55_09415 (FtsW) [ARB74397.1]
GT121
  A6J55_07770 [ARB74686.1]
GT129
  A6J55_00620 [ARB72762.1]
CE9
  A6J55_02520 [ARB73112.1]
CE11
  A6J55_09450 [ARB74404.1]
CBM48+GH13
  A6J55_00790 [ARB72794.1]
  A6J55_00795 [ARB72795.1]
CBM50
  A6J55_08510 [ARB74223.1]
CBM50+CBM50
  A6J55_02675 [ARB73139.1]
  A6J55_05835 [ARB73723.1]